A KEGG organism pathway
Organism: Stenotrophomonas oahuensis (Prokaryotes > Bacteria > other Gammaproteobacteria > Stenotrophomonas)
Derived from the reference map by orthology, which does not show that the pathway is active here.

[Reaction sequence 1]
1) Palmitoyl-CoA => trans-Hexadec-2-enoyl-CoA. Palmitoyl-CoA + FAD <=> trans-Hexadec-2-enoyl-CoA + FADH2 (R01279, EC 1.3.99.-). Catalysed by acyl-CoA dehydrogenase: PDM29_02205.
2) trans-Hexadec-2-enoyl-CoA <=> (S)-3-Hydroxyhexadecanoyl-CoA. (S)-3-Hydroxyhexadecanoyl-CoA <=> trans-Hexadec-2-enoyl-CoA + H2O (R04738, EC 4.2.1.17). Catalysed by 3-hydroxyacyl-CoA dehydrogenase / enoyl-CoA hydratase / 3-hydroxybutyryl-CoA epimerase: PDM29_01775.
3) (S)-3-Hydroxyhexadecanoyl-CoA <=> 3-Oxopalmitoyl-CoA. (S)-3-Hydroxyhexadecanoyl-CoA + NAD+ <=> 3-Oxopalmitoyl-CoA + NADH + H+ (R04737, EC 1.1.1.35). Catalysed by 3-hydroxyacyl-CoA dehydrogenase / enoyl-CoA hydratase / 3-hydroxybutyryl-CoA epimerase: PDM29_01775; 3-hydroxyacyl-CoA dehydrogenase: PDM29_15600.
4) 3-Oxopalmitoyl-CoA <=> Tetradecanoyl-CoA + Acetyl-CoA. Tetradecanoyl-CoA + Acetyl-CoA <=> CoA + 3-Oxopalmitoyl-CoA (R03991, EC 2.3.1.16). Catalysed by acetyl-CoA acyltransferase: PDM29_15595.
5) Tetradecanoyl-CoA => trans-Tetradec-2-enoyl-CoA. Tetradecanoyl-CoA + FAD <=> trans-Tetradec-2-enoyl-CoA + FADH2 (R03990, EC 1.3.99.-). Catalysed by acyl-CoA dehydrogenase: PDM29_02205.
6) trans-Tetradec-2-enoyl-CoA <=> (S)-3-Hydroxytetradecanoyl-CoA. (S)-3-Hydroxytetradecanoyl-CoA <=> trans-Tetradec-2-enoyl-CoA + H2O (R04740, EC 4.2.1.17). Catalysed by 3-hydroxyacyl-CoA dehydrogenase / enoyl-CoA hydratase / 3-hydroxybutyryl-CoA epimerase: PDM29_01775.
7) (S)-3-Hydroxytetradecanoyl-CoA <=> 3-Oxotetradecanoyl-CoA. (S)-3-Hydroxytetradecanoyl-CoA + NAD+ <=> 3-Oxotetradecanoyl-CoA + NADH (R04739, EC 1.1.1.35). Catalysed by 3-hydroxyacyl-CoA dehydrogenase / enoyl-CoA hydratase / 3-hydroxybutyryl-CoA epimerase: PDM29_01775; 3-hydroxyacyl-CoA dehydrogenase: PDM29_15600.
8) 3-Oxotetradecanoyl-CoA <=> Lauroyl-CoA + Acetyl-CoA. Lauroyl-CoA + Acetyl-CoA <=> CoA + 3-Oxotetradecanoyl-CoA (R03858, EC 2.3.1.16). Catalysed by acetyl-CoA acyltransferase: PDM29_15595.
9) Lauroyl-CoA => 2-trans-Dodecenoyl-CoA. Lauroyl-CoA + FAD <=> 2-trans-Dodecenoyl-CoA + FADH2 (R03857, EC 1.3.99.-). Catalysed by acyl-CoA dehydrogenase: PDM29_02205.
10) 2-trans-Dodecenoyl-CoA <=> (S)-3-Hydroxydodecanoyl-CoA. (S)-3-Hydroxydodecanoyl-CoA <=> 2-trans-Dodecenoyl-CoA + H2O (R04170, EC 4.2.1.17). Catalysed by 3-hydroxyacyl-CoA dehydrogenase / enoyl-CoA hydratase / 3-hydroxybutyryl-CoA epimerase: PDM29_01775.
11) (S)-3-Hydroxydodecanoyl-CoA <=> 3-Oxododecanoyl-CoA. (S)-3-Hydroxydodecanoyl-CoA + NAD+ <=> 3-Oxododecanoyl-CoA + NADH + H+ (R04741, EC 1.1.1.35). Catalysed by 3-hydroxyacyl-CoA dehydrogenase / enoyl-CoA hydratase / 3-hydroxybutyryl-CoA epimerase: PDM29_01775; 3-hydroxyacyl-CoA dehydrogenase: PDM29_15600.
12) 3-Oxododecanoyl-CoA <=> Decanoyl-CoA + Acetyl-CoA. Decanoyl-CoA + Acetyl-CoA <=> CoA + 3-Oxododecanoyl-CoA (R04742, EC 2.3.1.16). Catalysed by acetyl-CoA acyltransferase: PDM29_15595.
13) Decanoyl-CoA => trans-Dec-2-enoyl-CoA. Decanoyl-CoA + FAD <=> trans-Dec-2-enoyl-CoA + FADH2 (R04754, EC 1.3.99.-). Catalysed by acyl-CoA dehydrogenase: PDM29_02205.
14) trans-Dec-2-enoyl-CoA <=> (S)-Hydroxydecanoyl-CoA. (S)-Hydroxydecanoyl-CoA <=> trans-Dec-2-enoyl-CoA + H2O (R04744, EC 4.2.1.17). Catalysed by 3-hydroxyacyl-CoA dehydrogenase / enoyl-CoA hydratase / 3-hydroxybutyryl-CoA epimerase: PDM29_01775.
15) (S)-Hydroxydecanoyl-CoA <=> 3-Oxodecanoyl-CoA. (S)-Hydroxydecanoyl-CoA + NAD+ <=> 3-Oxodecanoyl-CoA + NADH + H+ (R04743, EC 1.1.1.35). Catalysed by 3-hydroxyacyl-CoA dehydrogenase: PDM29_15600.
16) 3-Oxodecanoyl-CoA <=> Octanoyl-CoA + Acetyl-CoA. Octanoyl-CoA + Acetyl-CoA <=> CoA + 3-Oxodecanoyl-CoA (R03778, EC 2.3.1.16). Catalysed by acetyl-CoA acyltransferase: PDM29_15595.
17) Octanoyl-CoA => trans-Oct-2-enoyl-CoA. Octanoyl-CoA + FAD <=> trans-Oct-2-enoyl-CoA + FADH2 (R03777, EC 1.3.99.-). Catalysed by acyl-CoA dehydrogenase: PDM29_02205.
18) trans-Oct-2-enoyl-CoA <=> (S)-3-Hydroxyoctanoyl-CoA. (S)-3-Hydroxyoctanoyl-CoA <=> trans-Oct-2-enoyl-CoA + H2O (R04746, EC 4.2.1.17). Catalysed by 3-hydroxyacyl-CoA dehydrogenase / enoyl-CoA hydratase / 3-hydroxybutyryl-CoA epimerase: PDM29_01775.
19) (S)-3-Hydroxyoctanoyl-CoA <=> 3-Oxooctanoyl-CoA. (S)-3-Hydroxyoctanoyl-CoA + NAD+ <=> 3-Oxooctanoyl-CoA + NADH + H+ (R04745, EC 1.1.1.35). Catalysed by 3-hydroxyacyl-CoA dehydrogenase / enoyl-CoA hydratase / 3-hydroxybutyryl-CoA epimerase: PDM29_01775; 3-hydroxyacyl-CoA dehydrogenase: PDM29_15600.
20) 3-Oxooctanoyl-CoA <=> Hexanoyl-CoA + Acetyl-CoA. Hexanoyl-CoA + Acetyl-CoA <=> CoA + 3-Oxooctanoyl-CoA (R04747, EC 2.3.1.16). Catalysed by acetyl-CoA acyltransferase: PDM29_15595.
21) Hexanoyl-CoA => trans-Hex-2-enoyl-CoA. Hexanoyl-CoA + FAD <=> trans-Hex-2-enoyl-CoA + FADH2 (R04751, EC 1.3.99.-). Catalysed by acyl-CoA dehydrogenase: PDM29_02205.
22) trans-Hex-2-enoyl-CoA <=> (S)-Hydroxyhexanoyl-CoA. (S)-Hydroxyhexanoyl-CoA <=> trans-Hex-2-enoyl-CoA + H2O (R04749, EC 4.2.1.17). Catalysed by 3-hydroxyacyl-CoA dehydrogenase / enoyl-CoA hydratase / 3-hydroxybutyryl-CoA epimerase: PDM29_01775.
23) (S)-Hydroxyhexanoyl-CoA <=> 3-Oxohexanoyl-CoA. (S)-Hydroxyhexanoyl-CoA + NAD+ <=> 3-Oxohexanoyl-CoA + NADH + H+ (R04748, EC 1.1.1.35). Catalysed by 3-hydroxyacyl-CoA dehydrogenase / enoyl-CoA hydratase / 3-hydroxybutyryl-CoA epimerase: PDM29_01775; 3-hydroxyacyl-CoA dehydrogenase: PDM29_15600.
24) 3-Oxohexanoyl-CoA <=> Butanoyl-CoA + Acetyl-CoA. Acetyl-CoA + Butanoyl-CoA <=> CoA + 3-Oxohexanoyl-CoA (R01177, EC 2.3.1.16, 2.3.1.9). Catalysed by acetyl-CoA C-acetyltransferase: PDM29_01645, PDM29_07960; acetyl-CoA acyltransferase: PDM29_15595.
25) Butanoyl-CoA => Crotonoyl-CoA. Butanoyl-CoA + FAD <=> FADH2 + Crotonoyl-CoA (R01175, EC 1.3.99.-). Catalysed by acyl-CoA dehydrogenase: PDM29_02205.
26) Crotonoyl-CoA <=> (S)-3-Hydroxybutanoyl-CoA. (S)-3-Hydroxybutanoyl-CoA <=> Crotonoyl-CoA + H2O (R03026, EC 4.2.1.17). Catalysed by 3-hydroxyacyl-CoA dehydrogenase / enoyl-CoA hydratase / 3-hydroxybutyryl-CoA epimerase: PDM29_01775.
27) (S)-3-Hydroxybutanoyl-CoA <=> Acetoacetyl-CoA. (S)-3-Hydroxybutanoyl-CoA + NAD+ <=> Acetoacetyl-CoA + NADH + H+ (R01975, EC 1.1.1.35). Catalysed by 3-hydroxyacyl-CoA dehydrogenase / enoyl-CoA hydratase / 3-hydroxybutyryl-CoA epimerase: PDM29_01775; 3-hydroxyacyl-CoA dehydrogenase: PDM29_15600.
28) Acetoacetyl-CoA <=> Acetyl-CoA. 2 Acetyl-CoA <=> CoA + Acetoacetyl-CoA (R00238, EC 2.3.1.16, 2.3.1.9). Catalysed by acetyl-CoA C-acetyltransferase: PDM29_01645, PDM29_07960; acetyl-CoA acyltransferase: PDM29_15595.

[Further reactions]
* Hexadecanoic acid <=> Palmitoyl-CoA. ATP + Hexadecanoic acid + CoA <=> AMP + Palmitoyl-CoA + Diphosphate (R01280, EC 6.2.1.3). Catalysed by long-chain-fatty-acid---CoA ligase: PDM29_16245.
* (S)-3-Hydroxybutanoyl-CoA <=> (R)-3-Hydroxybutanoyl-CoA (R03276, EC 5.1.2.3). Catalysed by 3-hydroxyacyl-CoA dehydrogenase / enoyl-CoA hydratase / 3-hydroxybutyryl-CoA epimerase: PDM29_01775.
* Glutaryl-CoA => Crotonoyl-CoA. Glutaryl-CoA + FAD <=> FADH2 + Crotonoyl-CoA + CO2 (R02487, EC 1.3.8.6). Catalysed by glutaryl-CoA dehydrogenase: PDM29_08330.
* Primary alcohol <=> Aldehyde. Primary alcohol + NAD+ <=> Aldehyde + NADH + H+ (R00623, EC 1.1.1.1). Catalysed by S-(hydroxymethyl)glutathione dehydrogenase / alcohol dehydrogenase: PDM29_03765; alcohol dehydrogenase, propanol-preferring: adhP (PDM29_07325), PDM29_18245.

This pathway is Fatty acid degradation - Stenotrophomonas oahuensis.
KEGG pathway sou00071
Class: Metabolism > Lipid metabolism

[Modules complete in this genome]
* beta-Oxidation, acyl-CoA synthesis (M00086)
* beta-Oxidation (M00087)
